Organism: Microbacterium radiodurans. Proteins placed by automatic annotation (unreviewed entries).

Sub-pathway: chorismate from D-erythrose 4-phosphate and phosphoenolpyruvate
Step 1 of 7: 3-deoxy-7-phosphoheptulonate synthase (EC 2.5.1.54). Genes: F6B42_09555 (A0A5J5IV15)
  D-erythrose 4-phosphate + phosphoenolpyruvate + H2O = 7-phospho-2-dehydro-3-deoxy-D-arabino-heptonate + phosphate [RHEA:14717]
Step 2 of 7: 3-dehydroquinate synthase (EC 4.2.3.4). Genes: aroB (F6B42_08505, A0A5J5IVE0)
  7-phospho-2-dehydro-3-deoxy-D-arabino-heptonate = 3-dehydroquinate + phosphate [RHEA:21968]
Step 3 of 7: 3-dehydroquinate dehydratase (EC 4.2.1.10). Genes: aroQ (F6B42_08500, A0A5J5ISH2)
  3-dehydroquinate = 3-dehydroshikimate + H2O [RHEA:21096]
Step 5 of 7: shikimate kinase (EC 2.7.1.71). Genes: aroK (F6B42_08510, A0A5J5ITM7)
  shikimate + ATP = 3-phosphoshikimate + ADP + H(+) [RHEA:13121]
Step 6 of 7: 3-phosphoshikimate 1-carboxyvinyltransferase (EC 2.5.1.19). Genes: aroA (F6B42_11545, A0A5J5IPM0)
  3-phosphoshikimate + phosphoenolpyruvate = 5-O-(1-carboxyvinyl)-3-phosphoshikimate + phosphate [RHEA:21256]
Step 7 of 7: chorismate synthase (EC 4.2.3.5). Genes: aroC (F6B42_08515, A0A5J5IUL5)
  5-O-(1-carboxyvinyl)-3-phosphoshikimate = chorismate + phosphate [RHEA:21020]

Pathway: chorismate biosynthesis (metabolic intermediate biosynthesis) in Microbacterium radiodurans.
